Organism: Mus musculus (translated from human by orthology)
Modification: phosphorylation
Evidence: text mining, prediction, high-throughput screens or automatic expansion of pathway diagrams; not curated as such by hand; the effect may be indirect

Proteins and sites reported downstream:
1. Irs1: Ser302 [REACH; PMID 17276034]

Upstream protein: Gps1